Fatty acid beta-oxidation in Arcicella rosea

Class: Lipid metabolism. Proteins placed by automatic annotation (unreviewed entries).

Member: 3-hydroxyacyl-CoA dehydrogenase (EC 1.1.1.35). Genes: HNP25_000557 (A0A841ECR4), HNP25_000837 (A0A841EDH4)
  a (3S)-3-hydroxyacyl-CoA + NAD(+) = a 3-oxoacyl-CoA + NADH + H(+) [RHEA:22432]
Other members. Genes: HNP25_000367 (A0A841EC92)
